Alternate Carbon Metabolism in Amphritea atlantica DSM 18887
Subsystem of EMBL GEMs Amphritea atlantica DSM 18887, a genome-scale metabolic model of Amphritea atlantica DSM 18887. It holds 74 reactions and 86 genes.
The model file names no subsystems; reactions are grouped by the subsystem or pathway that their identifiers have in BiGG, VMH, KEGG or MetaCyc, so a group may be only a fragment of its pathway.

1. 2hh24dd hydratase (2HH24DDH1)
   H2O + 2-Hydroxyhepta-2-4-dienedioate → 2,4-Dihydroxyhept-2-enedioate  (cytosol)
   Genes: WP_091353329.1 or WP_091360913.1

2. 2,4-dihydroxyhept-2-ene-1,7-dioic acid aldolase (DHEDAA), EC 4.1.2.52
   2,4-Dihydroxyhept-2-enedioate → Pyruvate + Succinic semialdehyde  (cytosol)
   Genes: WP_091353331.1

3. Methylisocitrate lyase (MCITL2), EC 4.1.3.30
   Methylisocitrate ⇌ Pyruvate + Succinate  (cytosol)
   Genes: WP_091352442.1 or WP_091358524.1

4. 3-hydroxycinnamate hydroxylase (3HCINNMH), EC 1.14.13.127
   3-hydroxycinnamic acid + H+ + Nicotinamide adenine dinucleotide - reduced + O2 → 2,3-dihydroxicinnamic acid + H2O + Nicotinamide adenine dinucleotide  (cytosol)
   Genes: WP_091359259.1

5. 2,3-dihydroxycinnamate 1,2-dioxygenase (DHCINDO), EC 1.13.11.16
   2,3-dihydroxicinnamic acid + O2 → H+ + 2-hydroxy-6-ketononatrienedioate  (cytosol)
   Genes: WP_091352272.1

6. 2-hydroxy-6-ketononotrienedioate hydrolase (HKNTDH), EC 3.7.1.14
   H2O + 2-hydroxy-6-ketononatrienedioate → Fumarate + H+ + 2-Oxopent-4-enoate  (cytosol)
   Genes: WP_091352265.1

7. 2-oxopent-4-enoate hydratase (OP4ENH), EC 4.2.1.80
   H2O + 2-Oxopent-4-enoate → 4-Hydroxy-2-oxopentanoate  (cytosol)
   Genes: WP_091352259.1 or WP_091353329.1 or WP_091360869.1

8. 4-hydroxy-2-oxopentanoate aldolase (HOPNTAL), EC 4.1.3.39
   4-Hydroxy-2-oxopentanoate → Acetaldehyde + Pyruvate  (cytosol)
   Genes: WP_091361502.1

9. Aldehyde dehydrogenase (acetaldehyde, NAD) (ALDD2x), EC 1.2.1.5
   Acetaldehyde + H2O + Nicotinamide adenine dinucleotide → Acetate + 2 H+ + Nicotinamide adenine dinucleotide - reduced  (cytosol)
   Genes: WP_091352672.1 or WP_091353339.1 or WP_091353811.1 or WP_091359233.1 or WP_091359242.1 or WP_091359334.1 or WP_091360064.1

10. Aldehyde dehydrogenase (acetaldehyde, NADP) (ALDD2y), EC 1.2.1.5
   Acetaldehyde + H2O + Nicotinamide adenine dinucleotide phosphate → Acetate + 2 H+ + Nicotinamide adenine dinucleotide phosphate - reduced  (cytosol)
   Genes: WP_091353811.1 or WP_091359233.1

11. 3-(3-hydroxy-phenyl)propionate hydroxylase (3HPPPNH), EC 1.14.13.127
   3-(3-hydroxy-phenyl)propionate + H+ + Nicotinamide adenine dinucleotide - reduced + O2 → 3-(2,3-Dihydroxyphenyl)propanoate + H2O + Nicotinamide adenine dinucleotide  (cytosol)
   Genes: WP_091359259.1

12. 2,3-dihydroxypheylpropionate 1,2-dioxygenase (HPPPNDO), EC 1.13.11.16
   3-(2,3-Dihydroxyphenyl)propanoate + O2 → H+ + 2-Hydroxy-6-oxonona-2,4-diene-1,9-dioate  (cytosol)
   Genes: WP_091352272.1

13. 2-hydroxy-6-ketonona-2,4-dienedioic acid hydrolase (HKNDDH), EC 3.7.1.14
   H2O + 2-Hydroxy-6-oxonona-2,4-diene-1,9-dioate → H+ + 2-Oxopent-4-enoate + Succinate  (cytosol)
   Genes: WP_091352265.1

14. Arabinose-5-phosphate isomerase (A5PISO), EC 5.3.1.13
   D-Ribulose 5-phosphate ⇌ D-Arabinose 5-phosphate  (cytosol)
   Genes: WP_091357673.1

15. N-acetylmuramate 6-phosphate hydrolase (ACM6PH), EC 4.2.1.126
   N-acetylmuramate 6-phosphate + H2O → N-Acetyl-D-glucosamine 6-phosphate + D-Lactate  (cytosol)

16. N-acetylmannosamine 6-phosphate epimerase (AMANAPEr), EC 5.1.3.9
   N-Acetyl-D-mannosamine 6-phosphate ⇌ N-Acetyl-D-glucosamine 6-phosphate  (cytosol)

17. Alcohol dehydrogenase (methanol) (ALCD1), EC 1.1.1.244
   Methanol + Nicotinamide adenine dinucleotide ⇌ Formaldehyde + H+ + Nicotinamide adenine dinucleotide - reduced  (cytosol)
   Genes: WP_091353302.1

18. Alcohol dehydrogenase (glycerol) (ALCD19), EC 1.1.1.72
   D-Glyceraldehyde + H+ + Nicotinamide adenine dinucleotide - reduced ⇌ Glycerol + Nicotinamide adenine dinucleotide  (cytosol)
   Genes: WP_091356069.1 or WP_091360231.1

19. Glycerol kinase (GLYK), EC 2.7.1.30
   ATP + Glycerol → ADP + Glycerol 3-phosphate + H+  (cytosol)
   Genes: WP_091353475.1

20. Glycerol-3-phosphate dehydrogenase (NADP) (G3PD2), EC 1.1.1.94
   Glycerol 3-phosphate + Nicotinamide adenine dinucleotide phosphate ⇌ Dihydroxyacetone phosphate + H+ + Nicotinamide adenine dinucleotide phosphate - reduced  (cytosol)
   Genes: WP_091355537.1

21. Alcohol dehydrogenase (butanol) (ALCD4), EC 1.1.1, 1.1.1.-
   Nicotinamide adenine dinucleotide + Butanol ⇌ Butanal + H+ + Nicotinamide adenine dinucleotide - reduced  (cytosol)
   Genes: WP_091353302.1 or WP_091356069.1

22. Aldehyde dehydrogenase (butanal, NAD) (ALDD4)
   Butanal + H2O + Nicotinamide adenine dinucleotide → Butyrate (n-C4:0) + 2 H+ + Nicotinamide adenine dinucleotide - reduced  (cytosol)
   Genes: WP_091359242.1

23. Aldehyde dehydrogenase (phenylacetaldehyde, NAD) (ALDD19xr), EC 1.2.1.5
   H2O + Nicotinamide adenine dinucleotide + Phenylacetaldehyde ⇌ 2 H+ + Nicotinamide adenine dinucleotide - reduced + Phenylacetic acid  (cytosol)
   Genes: WP_091352643.1 or WP_091356020.1

24. Phenylacetate-CoA ligase (PACCOAL), EC 6.2.1.30
   ATP + Coenzyme A + Phenylacetic acid → AMP + Phenylacetyl-CoA + Diphosphate  (cytosol)
   Genes: WP_091352581.1

25. Ring 1,2-phenylacetyl-CoA epoxidase (NADPH) (PACCOAE)
   H+ + Nicotinamide adenine dinucleotide phosphate - reduced + O2 + Phenylacetyl-CoA → H2O + Nicotinamide adenine dinucleotide phosphate + Ring 1,2-epoxyphenylacetyl-CoA  (cytosol)
   Genes: WP_091352584.1 and WP_091352587.1 and WP_091352589.1 and WP_091352592.1 and WP_091352790.1

26. Ring 1,2-epoxyphenylacetyl-CoA isomerase (oxepin-CoA forming) (REPHACCOAI)
   Ring 1,2-epoxyphenylacetyl-CoA ⇌ 2-oxepin-2(3H)-ylideneacetyl-CoA  (cytosol)
   Genes: WP_091358830.1

27. Oxepin-CoA hydrolase/ 3-oxo-5,6-dehydrosuberyl-CoA semialdehyde dehydrogenase (NADP+) (OXCOAHDH)
   2-oxepin-2(3H)-ylideneacetyl-CoA + 2 H2O + Nicotinamide adenine dinucleotide phosphate → 3-oxo-5,6-dehydrosuberyl-CoA + 2 H+ + Nicotinamide adenine dinucleotide phosphate - reduced  (cytosol)
   Genes: WP_091355800.1

28. 3-oxo-5,6-dehydrosuberyl-CoA thiolase (OXDHCOAT), EC 2.3.1.223
   3-oxo-5,6-dehydrosuberyl-CoA + Coenzyme A → 2,3-dehydroadipyl-CoA + Acetyl-CoA  (cytosol)
   Genes: WP_091352578.1 and WP_091358830.1

29. 2,3-dehydroadipyl-CoA hydratase (DHACOAH), EC 4.2.1.17
   2,3-dehydroadipyl-CoA + H2O ⇌ (3S)-3-Hydroxyadipyl-CoA  (cytosol)
   Genes: WP_091353262.1 or WP_091359439.1

30. 3-hydroxyadipyl-CoA dehydrogenase (NAD+) (HADPCOADH3), EC 1.1.1.35
   (3S)-3-Hydroxyadipyl-CoA + Nicotinamide adenine dinucleotide ⇌ H+ + Nicotinamide adenine dinucleotide - reduced + 3-Oxoadipyl-CoA  (cytosol)

31. Aldehyde dehydrogenase (propanal, NADP) (ALDD3y)
   H2O + Nicotinamide adenine dinucleotide phosphate + Propanal → 2 H+ + Nicotinamide adenine dinucleotide phosphate - reduced + Propionate (n-C3:0)  (cytosol)
   Genes: WP_091353811.1

32. Acetate-CoA ligase (ADP-forming) (ACCOAL), EC 6.2.1.13
   ATP + Coenzyme A + Propionate (n-C3:0) → ADP + Phosphate + Propanoyl-CoA  (cytosol)
   Genes: WP_091361443.1

33. 2-methylcitrate synthase (MCITS), EC 2.3.3.5
   H2O + Oxaloacetate + Propanoyl-CoA → 2-Methylcitrate + Coenzyme A + H+  (cytosol)
   Genes: WP_091358528.1

34. 2-methylcitrate dehydratase (MCITD), EC 4.2.1.79
   2-Methylcitrate → Cis-2-Methylaconitate + H2O  (cytosol)

35. 2-methylisocitrate dehydratase (MICITDr), EC 4.2.1.99
   Cis-2-Methylaconitate + H2O ⇌ Methylisocitrate  (cytosol)
   Genes: WP_091355376.1 or WP_091355380.1 or WP_091358531.1

36. Phosphate acetyltransferase (PTA2), EC 2.3.1.8
   Phosphate + Propanoyl-CoA → Coenzyme A + Propanoyl phosphate  (cytosol)
   Genes: WP_091356850.1

37. Propionate kinase (PPAKr), EC 2.7.2.15
   ADP + Propanoyl phosphate ⇌ ATP + Propionate (n-C3:0)  (cytosol)
   Genes: WP_091359986.1

38. N-acetyl-D-mannosamine kinase (AMANK), EC 2.7.1.60
   N-Acetyl-D-mannosamine + ATP → N-Acetyl-D-mannosamine 6-phosphate + ADP + H+  (cytosol)

39. L-fucose isomerase (ARABDI), EC 5.3.1.3
   D Arabinose ⇌ D-Ribulose  (cytosol)
   Genes: WP_091360578.1

40. 3,5-cyclic-nucleotide phosphodiesterase (CDGUNPD)
   H2O + Cyclic diguanosine monophosphate → H+ + 5-Phosphoguanylyl(3->5)guanosine  (cytosol)
   Genes: WP_091353098.1 or WP_091353448.1 or WP_091353600.1 or WP_091353966.1 or WP_091356091.1 or WP_091356959.1 or WP_091357327.1 or WP_091357381.1 or WP_091359301.1 or WP_091362202.1

41. Diacetylchitobiose-6-phosphate hydrolase (DC6PH)
   Diacetylchitobiose-6-phosphate + H2O → N-Acetyl-D-glucosamine + N-Acetyl-D-glucosamine 6-phosphate  (cytosol)

42. Beta-fructofuranosidase (FFSD), EC 3.2.1.26
   H2O + Sucrose 6-phosphate → D-Fructose + D-Glucose 6-phosphate  (cytosol)

43. Hexokinase (D-fructose:ATP) (HEX7), EC 2.7.1.4
   ATP + D-Fructose → ADP + D-Fructose 6-phosphate + H+  (cytosol)
   Genes: WP_091362282.1

44. Phosphoglucomutase (PGMT), EC 5.4.2.5
   D-Glucose 1-phosphate ⇌ D-Glucose 6-phosphate  (cytosol)
   Genes: WP_091359733.1

45. Formyl-CoA Transferase (FORCT), EC 2.8.3.16
   Formyl-CoA + Oxalate ⇌ Formate + Oxalyl-CoA  (cytosol)
   Genes: WP_091356401.1

46. Glycerol-2-phosphate phosphatase (G2PP), EC 3.1.3.19
   Glycerol 2-phosphate + H2O → Glycerol + Phosphate  (cytosol)
   Genes: WP_091361305.1

47. Galactokinase (GALKr), EC 2.7.1.6
   ATP + D-Galactose ⇌ ADP + Alpha-D-Galactose 1-phosphate + H+  (cytosol)

48. UDPglucose--hexose-1-phosphate uridylyltransferase (UGLT), EC 2.7.7.12
   Alpha-D-Galactose 1-phosphate + UDPglucose ⇌ D-Glucose 1-phosphate + UDPgalactose  (cytosol)

49. UDPglucose 4-epimerase (UDPG4E), EC 5.1.3.2
   UDPglucose ⇌ UDPgalactose  (cytosol)
   Genes: WP_091357348.1 or WP_091358026.1 or WP_091361317.1 or WP_091361900.1

50. Aldose-1-epimerase (GALM2pp), EC 5.1.3.3
   Beta D-Galactose → D-Galactose  (periplasm)
   Genes: WP_091358868.1

51. Gluconokinase (GNK), EC 2.7.1.12
   ATP + D-Gluconate → 6-Phospho-D-gluconate + ADP + H+  (cytosol)
   Genes: WP_091360216.1

52. Hydroxypyruvate isomerase (HPYRI), EC 5.3.1.22
   Hydroxypyruvate ⇌ 2-Hydroxy-3-oxopropanoate  (cytosol)
   Genes: WP_091358910.1

53. Tartronate semialdehyde reductase (TRSARr), EC 1.1.1.60
   2-Hydroxy-3-oxopropanoate + H+ + Nicotinamide adenine dinucleotide - reduced ⇌ (R)-Glycerate + Nicotinamide adenine dinucleotide  (cytosol)
   Genes: WP_091358911.1

54. Hydroxypyruvate reductase (NADH) (HPYRRx), EC 1.1.1.81
   H+ + Hydroxypyruvate + Nicotinamide adenine dinucleotide - reduced → (R)-Glycerate + Nicotinamide adenine dinucleotide  (cytosol)
   Genes: WP_091353651.1 or WP_091358224.1

55. Hydroxypyruvate reductase (NADPH) (HPYRRy), EC 1.1.1.81
   H+ + Hydroxypyruvate + Nicotinamide adenine dinucleotide phosphate - reduced → (R)-Glycerate + Nicotinamide adenine dinucleotide phosphate  (cytosol)
   Genes: WP_091353651.1

56. Ketoinositol reductase (INOSR)
   Myo-Inositol + Nicotinamide adenine dinucleotide phosphate ⇌ H+ + Nicotinamide adenine dinucleotide phosphate - reduced + 2-Inosose  (cytosol)

57. Lactaldehyde dehydrogenase (LCADi), EC 1.2.1.22
   H2O + L-Lactaldehyde + Nicotinamide adenine dinucleotide → 2 H+ + L-Lactate + Nicotinamide adenine dinucleotide - reduced  (cytosol)
   Genes: WP_091356020.1 or WP_091359242.1

58. Lacaldehyde reductase (S-propane-1,2-diol forming) (LCARS), EC 1.1.1.77
   H+ + L-Lactaldehyde + Nicotinamide adenine dinucleotide - reduced ⇌ (S)-Propane-1,2-diol + Nicotinamide adenine dinucleotide  (cytosol)
   Genes: WP_091362134.1

59. Malate decarboxylating oxidoreductase (decarboxylating) (MALDDH), EC 1.1.1.83
   D-Malate + Nicotinamide adenine dinucleotide → CO2 + Nicotinamide adenine dinucleotide - reduced + Pyruvate  (cytosol)
   Genes: WP_091353355.1

60. Methylmalonyl-CoA mutase (MMM2), EC 5.4.99.2
   Succinyl-CoA → (R)-Methylmalonyl-CoA  (cytosol)

61. Methylmalonyl-CoA epimerase (MME), EC 5.1.99.1
   (R)-Methylmalonyl-CoA ⇌ (S)-Methylmalonyl-CoA  (cytosol)
   Genes: WP_091358602.1

62. Maltose trehalose isomerase (MTI), EC 5.4.99.16
   Trehalose ⇌ Maltose  (cytosol)
   Genes: WP_091357060.1

63. Phosphoglycolate phosphatase (PGLYCP), EC 3.1.3.18
   2-Phosphoglycolate + H2O → Glycolate + Phosphate  (cytosol)
   Genes: WP_091352445.1 or WP_091358847.1 or WP_091360491.1 or WP_091362178.1

64. Phosphomannomutase (PMANM), EC 5.4.2.8
   D-Mannose 1-phosphate ⇌ D-Mannose 6-phosphate  (cytosol)
   Genes: WP_091359733.1 or WP_091361899.1

65. Mannose 6-phosphate phosphatase (MN6PP)
   H2O + D-Mannose 6-phosphate → D-Mannose + Phosphate  (cytosol)
   Genes: WP_091357371.1

66. Hexokinase (D-mannose:ATP) (HEX4), EC 2.7.1.7
   ATP + D-Mannose → ADP + H+ + D-Mannose 6-phosphate  (cytosol)

67. Phosphopentomutase (PPM), EC 5.4.2, 5.4.2.2, 5.4.2.7
   Alpha-D-Ribose 1-phosphate ⇌ Alpha-D-Ribose 5-phosphate  (cytosol)
   Genes: WP_091359733.1

68. Phenylpropanoate Dioxygenase (PPPNDO), EC 1.14.12.19
   H+ + Nicotinamide adenine dinucleotide - reduced + O2 + Phenylpropanoate → Cis-3-(3-carboxyethyl)-3,5-cyclohexadiene-1,2-diol + Nicotinamide adenine dinucleotide  (cytosol)
   Genes: WP_091358658.1 and WP_091360679.1 and WP_091360681.1 and WP_091360683.1

69. 2,3-dihydroxyphenylpropionate dehydrogenase (DHPPD), EC 1.3.1.87
   Cis-3-(3-carboxyethyl)-3,5-cyclohexadiene-1,2-diol + Nicotinamide adenine dinucleotide → 3-(2,3-Dihydroxyphenyl)propanoate + H+ + Nicotinamide adenine dinucleotide - reduced  (cytosol)
   Genes: WP_091360677.1

70. Alpha,alpha-trehalase (periplasm) (TREHpp), EC 3.2.1.28
   H2O + Trehalose → 2 D-Glucose  (periplasm)

71. Gamma-glutamyl-gamma aminobutyric acid dehydrogenase (GGGABADr), EC 1.2.1.-
   Gamma-glutamyl-gamma-butyraldehyde + H2O + Nicotinamide adenine dinucleotide phosphate ⇌ Gamma-glutamyl-gamma aminobutyric acid + 2 H+ + Nicotinamide adenine dinucleotide phosphate - reduced  (cytosol)

72. Gamma-glutamyl-gamma-aminobutyric acid hydrolase (GGGABAH), EC 3.5.1.94
   Gamma-glutamyl-gamma aminobutyric acid + H2O → 4-Aminobutanoate + L-Glutamate  (cytosol)

73. Gamma glutamyl putrescine synthase (GGPTRCS), EC 6.3.1.11
   ATP + L-Glutamate + Putrescine → ADP + Gamma-glutamyl-putrescine + H+ + Phosphate  (cytosol)
   Genes: WP_091352992.1

74. Gamma glutamyl putrescine oxidase (GGPTRCO)
   Gamma-glutamyl-putrescine + H2O + O2 → Gamma-glutamyl-gamma-butyraldehyde + Hydrogen peroxide + Ammonium  (cytosol)
   Genes: WP_091353064.1